Organism: Streptomyces nodosus. Proteins placed by automatic annotation (unreviewed entries).

Other members. Genes: efp (SNOD_06645, A0A0B5DH15)

Pathway: polypeptide chain elongation (protein biosynthesis) in Streptomyces nodosus.
